PpGpp biosynthesis in Cryobacterium gelidum

Class: Purine metabolism. Proteins placed by automatic annotation (unreviewed entries).

Sub-pathway: ppGpp from GTP
Step 1 of 2: GTP diphosphokinase (EC 2.7.6.5). Genes: E3T50_12365 (A0A4R9AV92)
  GTP + ATP = guanosine 3'-diphosphate 5'-triphosphate + AMP [RHEA:22088]
